esterified suberin biosynthesis

Organism: Glycine max
Source: SoyCyc table of 20230103 (computationally predicted pathway/genome database)

Steps:
1. feruloyl-CoA + 16-hydroxypalmitate => coenzyme A + 16-feruloyloxypalmitate (EC 2.3.1.188; RXN-10749)
   enzyme: ω-hydroxypalmitate O-feruloyl transferase, encoded by Glyma.16G044300, Glyma.16G053300, Glyma.16G150600, Glyma.04G198000, Glyma.04G151700, Glyma.17G217200, Glyma.02G069100, Glyma.08G010500, Glyma.05G203000, Glyma.14G110500, Glyma.06G167600, Glyma.06G211200, Glyma.19G107700, Glyma.19G096100, Glyma.18G166000

Genes (15): Glyma.16G044300, Glyma.16G053300, Glyma.16G150600, Glyma.04G198000, Glyma.04G151700, Glyma.17G217200, Glyma.02G069100, Glyma.08G010500, Glyma.05G203000, Glyma.14G110500, Glyma.06G167600, Glyma.06G211200, Glyma.19G107700, Glyma.19G096100, Glyma.18G166000

Identifier: PWY-7120
Pathway class: Metabolic Clusters; Plant Cell Structures
Linked pathways: 16-hydroxypalmitate -> suberin monomers biosynthesis
Evidence in the reference record: experimental
References: PMID 19759341, 19846769, 17259262

Summary (from the reference record of this pathway):
Suberin is a polymeric plant cell wall constituent mainly found in the epidermal tissues of underground plant parts. Suberin consists of two domains, a polyaromatic and a polyaliphatic domain. The polyaromatics are predominately located within the primary cell wall, and the polyaliphatics are located between the primary cell wall and the plasmalemma. The two domains are supposed to be cross-linked. Esterification of the different aliphatic monomers to the aromatic components and glycerol may be an important means of achieving the cross-linking that is required to form a protective hydrophobic polymeric matrix [PMID 19846769].
